Organism: Thermomonospora curvata DSM 43183. Proteins placed by automatic annotation (unreviewed entries).

Sub-pathway: 4-amino-2-methyl-5-diphosphomethylpyrimidine from 5-amino-1-(5-phospho-D-ribosyl)imidazole
Step 2 of 3: hydroxymethylpyrimidine kinase (EC 2.7.1.49); phosphooxymethylpyrimidine kinase (EC 2.7.4.7). Genes: Tcur_3441 (D1AB36)
  4-amino-5-hydroxymethyl-2-methylpyrimidine + ATP = 4-amino-2-methyl-5-(phosphooxymethyl)pyrimidine + ADP + H(+) [RHEA:23096]
  4-amino-2-methyl-5-(phosphooxymethyl)pyrimidine + ATP = 4-amino-2-methyl-5-(diphosphooxymethyl)pyrimidine + ADP [RHEA:19893]

Sub-pathway: thiamine phosphate from 4-amino-2-methyl-5-diphosphomethylpyrimidine and 4-methyl-5-(2-phosphoethyl)-thiazole
Step 1 of 1: thiamine phosphate synthase (EC 2.5.1.3). Genes: thiE (Tcur_3030, D1A8T4)
  4-methyl-5-(2-phosphooxyethyl)-thiazole + 4-amino-2-methyl-5-(diphosphooxymethyl)pyrimidine + H(+) = thiamine phosphate + diphosphate [RHEA:22328]
  2-[(2R,5Z)-2-carboxy-4-methylthiazol-5(2H)-ylidene]ethyl phosphate + 4-amino-2-methyl-5-(diphosphooxymethyl)pyrimidine + 2 H(+) = thiamine phosphate + CO2 + diphosphate [RHEA:47844]
  2-(2-carboxy-4-methylthiazol-5-yl)ethyl phosphate + 4-amino-2-methyl-5-(diphosphooxymethyl)pyrimidine + 2 H(+) = thiamine phosphate + CO2 + diphosphate [RHEA:47848]

Sub-pathway: thiamine diphosphate from thiamine phosphate
Step 1 of 1: thiamine-phosphate kinase (EC 2.7.4.16). Genes: thiL (Tcur_0413, D1A2J3), thiL (Tcur_3443, D1AB38)
  thiamine phosphate + ATP = thiamine diphosphate + ADP [RHEA:15913]

Not placed at a step:
Member: glycine oxidase (EC 1.4.3.19). Genes: Tcur_3033 (D1A8T7)
  glycine + O2 + H2O = glyoxylate + H2O2 + NH4(+) [RHEA:11532]
Member: tRNA uracil 4-sulfurtransferase (EC 2.8.1.4). Genes: thiI (Tcur_3042, D1A8U6)
  [ThiI sulfur-carrier protein]-S-sulfanyl-L-cysteine + a uridine in tRNA + 2 reduced [2Fe-2S]-[ferredoxin] + ATP + H(+) = [ThiI sulfur-carrier protein]-L-cysteine + a 4-thiouridine in tRNA + 2 oxidized [2Fe-2S]-[ferredoxin] + AMP + diphosphate [RHEA:24176]
  [ThiS sulfur-carrier protein]-C-terminal Gly-Gly-AMP + S-sulfanyl-L-cysteinyl-[cysteine desulfurase] + AH2 = [ThiS sulfur-carrier protein]-C-terminal-Gly-aminoethanethioate + L-cysteinyl-[cysteine desulfurase] + A + AMP + 2 H(+) [RHEA:43340]
Member: phosphomethylpyrimidine synthase (EC 4.1.99.17). Genes: thiC (Tcur_2440, D1A3V0)
  5-amino-1-(5-phospho-beta-D-ribosyl)imidazole + S-adenosyl-L-methionine = 4-amino-2-methyl-5-(phosphooxymethyl)pyrimidine + CO + 5'-deoxyadenosine + formate + L-methionine + 3 H(+) [RHEA:24840]
Member: thiazole synthase (EC 2.8.1.10). Genes: thiG (Tcur_3035, D1A8T9)
  [ThiS sulfur-carrier protein]-C-terminal-Gly-aminoethanethioate + 2-iminoacetate + 1-deoxy-D-xylulose 5-phosphate = [ThiS sulfur-carrier protein]-C-terminal Gly-Gly + 2-[(2R,5Z)-2-carboxy-4-methylthiazol-5(2H)-ylidene]ethyl phosphate + 2 H2O + H(+) [RHEA:26297]

Pathway: thiamine diphosphate biosynthesis (cofactor biosynthesis) in Thermomonospora curvata DSM 43183.
